Arginine and proline metabolism - Metamycoplasma orale
KEGG pathway mob00330
Organism: Metamycoplasma orale (Prokaryotes > Bacteria > Mycoplasmatota > Metamycoplasma)
The steps and any description are KEGG's general ones. This genome's genes are matched to them by orthology.
Only part of this genome's gene assignments is listed here.
Class: Metabolism > Amino acid metabolism

## Reactions
* Peptide => L-Proline. Peptide + H2O <=> L-Proline + Peptide (R00135, EC 3.4.11.5). Catalysed by proline iminopeptidase: pip (NCTC10112_00640).
